Organism: Kingdonia uniflora. Proteins placed by automatic annotation (unreviewed entries).

Sub-pathway: acetoacetate and fumarate from L-phenylalanine
Step 4 of 6: homogentisate 1,2-dioxygenase (EC 1.13.11.5). Genes: GIB67_022026 (A0A7J7MU36)
  homogentisate + O2 = 4-maleylacetoacetate + H(+) [RHEA:15449]
Step 6 of 6: fumarylacetoacetase (EC 3.7.1.2). Genes: GIB67_013318 (A0A7J7LQR1)
  4-fumarylacetoacetate + H2O = acetoacetate + fumarate + H(+) [RHEA:10244]

Not placed at a step:
Other members. Genes: GIB67_012281 (A0A7J7LG56), GIB67_015655 (A0A7J7NUB8)

Pathway: L-phenylalanine degradation (amino-acid degradation) in Kingdonia uniflora.
